Adenosylcobalamin biosynthesis in Oceaniferula marina

Class: Cofactor biosynthesis. Proteins placed by automatic annotation (unreviewed entries).

Sub-pathway: adenosylcobalamin from cob(II)yrinate a,c-diamide
Step 2 of 7: corrinoid adenosyltransferase (EC 2.5.1.17). Genes: HW115_13465 (A0A851GNB5)
  2 cob(II)alamin + reduced [electron-transfer flavoprotein] + 2 ATP = 2 adenosylcob(III)alamin + 2 triphosphate + oxidized [electron-transfer flavoprotein] + 3 H(+) [RHEA:28671]
  2 cob(II)yrinate a,c diamide + reduced [electron-transfer flavoprotein] + 2 ATP = 2 adenosylcob(III)yrinate a,c-diamide + 2 triphosphate + oxidized [electron-transfer flavoprotein] + 3 H(+) [RHEA:11528]
